EMBL GEMs Mycobacterium minnesotense DSM 45633: Threonine and Lysine Metabolism
Organism: Mycobacterium minnesotense DSM 45633
13 reactions and 16 genes.
The model file names no subsystems; reactions are grouped by the subsystem or pathway that their identifiers have in BiGG, VMH, KEGG or MetaCyc, so a group may be only a fragment of its pathway.

1. Aspartate kinase (ASPK), EC 2.7.2.4
   L-Aspartate + ATP ⇌ 4-Phospho-L-aspartate + ADP  (cytosol)
   Genes: WP_083025468.1

2. Aspartate-semialdehyde dehydrogenase (ASAD), EC 1.2.1.11
   L-Aspartate 4-semialdehyde + NADP+ + Phosphate ⇌ 4-Phospho-L-aspartate + H+ + NADPH  (cytosol)
   Genes: WP_083025471.1

3. L-allo-threonine dehydrogenase (ATHRDHr), EC 1.1.1.381
   L-Allo-threonine + NADP+ ⇌ L-2-Amino-3-oxobutanoate + H+ + NADPH  (cytosol)
   Genes: WP_083022670.1 or WP_083023395.1

4. Homoserine dehydrogenase (NADPH) (HSDy), EC 1.1.1.3
   L-Homoserine + NADP+ ⇌ L-Aspartate 4-semialdehyde + H+ + NADPH  (cytosol)
   Genes: WP_083027868.1

5. Dihydrodipicolinate synthase (DHDPS)
   L-Aspartate 4-semialdehyde + Pyruvate → 2,3-Dihydrodipicolinate + H+ + 2 H2O  (cytosol)
   Genes: WP_083024884.1 or WP_083027453.1

6. Dihydrodipicolinate reductase (NADPH) (DHDPRy), EC 1.3.1.26
   2,3-Dihydrodipicolinate + H+ + NADPH → NADP+ + 2,3,4,5-Tetrahydrodipicolinate  (cytosol)
   Genes: WP_083025650.1 or WP_083027986.1

7. Tetrahydrodipicolinate succinylase (THDPS), EC 2.3.1.117
   H2O + Succinyl-CoA + 2,3,4,5-Tetrahydrodipicolinate → CoA + N-Succinyl-2-L-amino-6-oxoheptanedioate  (cytosol)
   Genes: WP_083027147.1

8. Succinyldiaminopimelate transaminase (SDPTA), EC 2.6.1.17
   2-Oxoglutarate + N-Succinyl-LL-2,6-diaminoheptanedioate ⇌ L-Glutamate + N-Succinyl-2-L-amino-6-oxoheptanedioate  (cytosol)
   Genes: WP_083027777.1

9. Homoserine kinase (HSK), EC 2.7.1.39
   ATP + L-Homoserine → ADP + H+ + O-Phospho-L-homoserine  (cytosol)
   Genes: WP_083027846.1

10. Threonine synthase (THRS), EC 4.2.3.1
   H2O + O-Phospho-L-homoserine → Phosphate + L-Threonine  (cytosol)
   Genes: WP_083027847.1

11. Succinyl-diaminopimelate desuccinylase (SDPDS), EC 3.5.1.18
   H2O + N-Succinyl-LL-2,6-diaminoheptanedioate → LL-2,6-Diaminoheptanedioate + Succinate  (cytosol)
   Genes: WP_083027146.1

12. Diaminopimelate epimerase (DAPE), EC 5.1.1.7
   LL-2,6-Diaminoheptanedioate ⇌ Meso-2,6-Diaminoheptanedioate  (cytosol)
   Genes: WP_083027395.1

13. Diaminopimelate decarboxylase (DAPDC), EC 4.1.1.20
   Meso-2,6-Diaminoheptanedioate + H+ → CO2 + L-Lysine  (cytosol)
   Genes: WP_083027848.1